Pathway: Aminoacyl-tRNA biosynthesis - Acholeplasma laidlawii
KEGG pathway acl00970
Organism: Acholeplasma laidlawii (Prokaryotes > Bacteria > Mycoplasmatota > Acholeplasma)
Derived from the reference map by orthology, which does not show that the pathway is active here.
Class: Genetic Information Processing > Translation

[Reactions]
* L-Tyrosine => L-Tyrosyl-tRNA(Tyr). ATP + L-Tyrosine + tRNA(Tyr) <=> AMP + Diphosphate + L-Tyrosyl-tRNA(Tyr) (R02918, EC 6.1.1.1). Catalysed by tyrosyl-tRNA synthetase: tyrS (ACL_1185).
* L-Alanine => L-Alanyl-tRNA. ATP + L-Alanine + tRNA(Ala) <=> AMP + Diphosphate + L-Alanyl-tRNA (R03038, EC 6.1.1.7). Catalysed by alanyl-tRNA synthetase: alaS (ACL_0906).
* L-Arginine => L-Arginyl-tRNA(Arg). ATP + L-Arginine + tRNA(Arg) <=> AMP + Diphosphate + L-Arginyl-tRNA(Arg) (R03646, EC 6.1.1.19). Catalysed by arginyl-tRNA synthetase: argS (ACL_0485).
* L-Asparagine => L-Asparaginyl-tRNA(Asn). ATP + L-Asparagine + tRNA(Asn) <=> AMP + Diphosphate + L-Asparaginyl-tRNA(Asn) (R03648, EC 6.1.1.22). Catalysed by asparaginyl-tRNA synthetase: asnS (ACL_1427).
* L-Cysteine => L-Cysteinyl-tRNA(Cys). ATP + L-Cysteine + tRNA(Cys) <=> AMP + Diphosphate + L-Cysteinyl-tRNA(Cys) (R03650, EC 6.1.1.16). Catalysed by cysteinyl-tRNA synthetase: cysS (ACL_0143).
* L-Glutamine => Glutaminyl-tRNA. ATP + L-Glutamine + tRNA(Gln) <=> AMP + Diphosphate + Glutaminyl-tRNA (R03652, EC 6.1.1.18). Catalysed by glutaminyl-tRNA synthetase: glnS (ACL_1352).
* Glycine => Glycyl-tRNA(Gly). ATP + Glycine + tRNA(Gly) <=> AMP + Diphosphate + Glycyl-tRNA(Gly) (R03654, EC 6.1.1.14). Catalysed by glycyl-tRNA synthetase: glyS (ACL_0946).
* L-Histidine => L-Histidyl-tRNA(His). ATP + L-Histidine + tRNA(His) <=> AMP + Diphosphate + L-Histidyl-tRNA(His) (R03655, EC 6.1.1.21). Catalysed by histidyl-tRNA synthetase: hisS (ACL_0824).
* L-Isoleucine => L-Isoleucyl-tRNA(Ile). ATP + L-Isoleucine + tRNA(Ile) <=> AMP + Diphosphate + L-Isoleucyl-tRNA(Ile) (R03656, EC 6.1.1.5). Catalysed by isoleucyl-tRNA synthetase: ACL_0702.
* L-Leucine => L-Leucyl-tRNA. ATP + L-Leucine + tRNA(Leu) <=> AMP + Diphosphate + L-Leucyl-tRNA (R03657, EC 6.1.1.4). Catalysed by leucyl-tRNA synthetase: leuS (ACL_0242).
* L-Lysine => L-Lysyl-tRNA. ATP + L-Lysine + tRNA(Lys) <=> AMP + Diphosphate + L-Lysyl-tRNA (R03658, EC 6.1.1.6). Catalysed by lysyl-tRNA synthetase, class II: lysS (ACL_1388).
* L-Methionine => L-Methionyl-tRNA. ATP + L-Methionine + tRNA(Met) <=> AMP + Diphosphate + L-Methionyl-tRNA (R03659, EC 6.1.1.10). Catalysed by methionyl-tRNA synthetase: metG (ACL_0132).
* L-Methionyl-tRNA + 10-Formyltetrahydrofolate <=> Tetrahydrofolate + N-Formylmethionyl-tRNA (R03940, EC 2.1.2.9). Catalysed by methionyl-tRNA formyltransferase: fmt (ACL_0325).
* L-Phenylalanine => L-Phenylalanyl-tRNA(Phe). ATP + L-Phenylalanine + tRNA(Phe) <=> AMP + Diphosphate + L-Phenylalanyl-tRNA(Phe) (R03660, EC 6.1.1.20). Catalysed by phenylalanyl-tRNA synthetase alpha chain: pheS (ACL_0249); phenylalanyl-tRNA synthetase beta chain: pheT (ACL_0250).
* L-Proline => L-Prolyl-tRNA(Pro). ATP + L-Proline + tRNA(Pro) <=> AMP + Diphosphate + L-Prolyl-tRNA(Pro) (R03661, EC 6.1.1.15). Catalysed by prolyl-tRNA synthetase: proS (ACL_0296).
* L-Serine => L-Seryl-tRNA(Ser). ATP + L-Serine + tRNA(Ser) <=> AMP + Diphosphate + L-Seryl-tRNA(Ser) (R03662, EC 6.1.1.11). Catalysed by seryl-tRNA synthetase: serS (ACL_0009).
* L-Threonine => L-Threonyl-tRNA(Thr). ATP + L-Threonine + tRNA(Thr) <=> AMP + Diphosphate + L-Threonyl-tRNA(Thr) (R03663, EC 6.1.1.3). Catalysed by threonyl-tRNA synthetase: thrS (ACL_0354).
* L-Tryptophan => L-Tryptophanyl-tRNA(Trp). ATP + L-Tryptophan + tRNA(Trp) <=> AMP + Diphosphate + L-Tryptophanyl-tRNA(Trp) (R03664, EC 6.1.1.2). Catalysed by tryptophanyl-tRNA synthetase: trpS (ACL_1182).
* L-Valine => L-Valyl-tRNA(Val). ATP + L-Valine + tRNA(Val) <=> AMP + Diphosphate + L-Valyl-tRNA(Val) (R03665, EC 6.1.1.9). Catalysed by valyl-tRNA synthetase: valS (ACL_0541).
* L-Aspartate => L-Aspartyl-tRNA(Asp). tRNA(Asp) + L-Aspartate + ATP <=> L-Aspartyl-tRNA(Asp) + Diphosphate + AMP (R05577, EC 6.1.1.12). Catalysed by aspartyl-tRNA synthetase: aspS (ACL_0823).
* L-Glutamate => L-Glutamyl-tRNA(Glu). tRNA(Glu) + L-Glutamate + ATP <=> L-Glutamyl-tRNA(Glu) + Diphosphate + AMP (R05578, EC 6.1.1.17). Catalysed by glutamyl-tRNA synthetase: gltX (ACL_0139).
* L-Serine => L-Seryl-tRNA(Sec). ATP + L-Serine + tRNA(Sec) <=> AMP + Diphosphate + L-Seryl-tRNA(Sec) (R08218, EC 6.1.1.11). Catalysed by seryl-tRNA synthetase: serS.

[Other genes on the map]
* ACL_0074: tRNA-Ala [K14218]
* ACL_1145: tRNA-Ala [K14218]
* ACL_0940: tRNA-Arg [K14219]
* ACL_1135: tRNA-Arg [K14219]
* ACL_1142: tRNA-Asn [K14220]
* ACL_0079: tRNA-Asp [K14221]
* ACL_1122: tRNA-Cys [K14222]
* ACL_1276: tRNA-Gln [K14223]
* ACL_1136: tRNA-Glu [K14224]
* ACL_1337: tRNA-Glu [K14224]
* ACL_0290: tRNA-Gly [K14225]
* ACL_1133: tRNA-Gly [K14225]
* ACL_1277: tRNA-His [K14226]
* ACL_1146: tRNA-Ile [K14227]
* ACL_0073: tRNA-Leu [K14228]
* ACL_0257: tRNA-Leu [K14228]
* ACL_0488: tRNA-Leu [K14228]
* ACL_1275: tRNA-Leu [K14228]
* ACL_0072: tRNA-Lys [K14229]
* ACL_0861: tRNA-Lys [K14229]
* ACL_0075: tRNA-Met [K14230]
* ACL_0076: tRNA-Met [K14230]
* ACL_0078: tRNA-Met [K14230]
* ACL_0080: tRNA-Phe [K14231]
* ACL_1134: tRNA-Pro [K14232]
* ACL_0077: tRNA-Ser [K14233]
* ACL_0437: tRNA-Ser [K14233]
* ACL_1338: tRNA-Ser [K14233]
* ACL_0071: tRNA-Thr [K14234]
* ACL_1280: tRNA-Trp [K14235]
* ACL_0066: tRNA-Tyr [K14236]
* ACL_0070: tRNA-Val [K14237]
* ACL_0453: tRNA-Val [K14237]
